Arabinogalactan biosynthesis - Mycobacterium - Actinomyces gaoshouyii
KEGG pathway actp00572
Organism: Actinomyces gaoshouyii (Prokaryotes > Bacteria > Actinomycetota > Actinomyces)
Projected from a reference pathway through KEGG orthologs, so not all of it need apply to this organism.
Class: Metabolism > Glycan biosynthesis and metabolism

Reactions
* Decaprenol phosphate + UDP-N-acetyl-D-glucosamine => GlcNAc-pyrophosphoryldecaprenol. UDP-N-acetyl-D-glucosamine + Decaprenol phosphate <=> UMP + GlcNAc-pyrophosphoryldecaprenol (R12075, EC 2.7.8.35). Catalysed by UDP-GlcNAc:undecaprenyl-phosphate/decaprenyl-phosphate GlcNAc-1-phosphate transferase: B6G06_02695, B6G06_06730.
* GlcNAc-pyrophosphoryldecaprenol + dTDP-L-rhamnose => Rhamnosyl-N-acetyl-glucosaminyl-decaprenyl diphosphate. dTDP-L-rhamnose + GlcNAc-pyrophosphoryldecaprenol <=> dTDP + Rhamnosyl-N-acetyl-glucosaminyl-decaprenyl diphosphate (R12077, EC 2.4.1.289). Catalysed by N-acetylglucosaminyl-diphospho-decaprenol L-rhamnosyltransferase: B6G06_07805.
